One subsystem of EMBL GEMs Nocardiopsis salina YIM 90010, a genome-scale metabolic model of Nocardiopsis salina YIM 90010: 7 reactions and 7 genes.
The model file names no subsystems; reactions are grouped by the subsystem or pathway that their identifiers have in BiGG, VMH, KEGG or MetaCyc, so a group may be only a fragment of its pathway.

- FADH2 + O2 + 4-Hydroxyphenylacetate → FAD + H2O + 3-4-Dihydroxyphenylacetate in the cytosol. 4 hydroxyphenylacetate 3 monooxygenase FADH2 (EC 1.14.14.9), encoded by WP_017612678.1.
- O2 + 3-4-Dihydroxyphenylacetate → H+ + 2-Hydroxy-5-carboxymethylmuconate-Semialdehyde in the cytosol. 3 4 dihydroxyphenylacetate 2 3 dioxygenase (EC 1.13.11.15), no gene assigned.
- H2O + NAD+ + 2-Hydroxy-5-carboxymethylmuconate-Semialdehyde → 2 H+ + NADH + 5-Carboxymethyl-2-hydroxymuconate in the cytosol. 4 carboxy 2 hydroxymuconate 6 semialdehyde dehydrogenase (EC 1.2.1.60), encoded by WP_017613912.1 or WP_017615930.1.
- H+ + NADH + O2 + 4-Hydroxyphenylacetate → H2O + NAD+ + 3-4-Dihydroxyphenylacetate in the cytosol. 4 hydroxyphenylacetate 3 monooxygenase nadh (EC 1.14.14.9), encoded by WP_017612678.1.
- H+ + 5-Carboxy-2-oxohept-3-enedioate → CO2 + 2-Hydroxyhepta-2-4-dienedioate in the cytosol. 5 carboxy 2 oxohept 3 enedioate decarboxylation, encoded by WP_017611843.1 or WP_017614762.1.
- H2O + 2-Hydroxyhepta-2-4-dienedioate → 4-Hydroxy-2-ketopimelate in the cytosol. 2hh24dd hydratase, encoded by WP_017613120.1.
- 4-Hydroxy-2-ketopimelate → Pyruvate + Succinic semialdehyde in the cytosol. 4h2kpi Lyase (EC 4.1.2.52), encoded by WP_017615316.1.

Genes: WP_017613120.1, WP_017615316.1, WP_017612678.1, WP_017613912.1, WP_017615930.1, WP_017611843.1, WP_017614762.1

Subsystem: 4 hydroxyphenylacetate catabolism